Organism: Corynebacterium halotolerans YIM 70093 = DSM 44683. Proteins placed by automatic annotation (unreviewed entries).

Member: glycerol-3-phosphate dehydrogenase [NAD(P)(+)] (EC 1.1.1.94); glycerol-3-phosphate dehydrogenase (NAD(+)) (EC 1.1.1.8). Genes: gpsA (A605_06630, M1NLP7)
  sn-glycerol 3-phosphate + NAD(+) = dihydroxyacetone phosphate + NADH + H(+) [RHEA:11092]
  sn-glycerol 3-phosphate + NADP(+) = dihydroxyacetone phosphate + NADPH + H(+) [RHEA:11096]

Pathway: glycerophospholipid metabolism (membrane lipid metabolism) in Corynebacterium halotolerans YIM 70093 = DSM 44683.
